Purine nucleoside salvage in Xanthomonas cerealis pv. cerealis

Class: Purine metabolism. Proteins placed by automatic annotation (unreviewed entries).

Member: purine-nucleoside phosphorylase (EC 2.4.2.1). Genes: E4A48_11355 (A0A514EIX6)
  a purine D-ribonucleoside + phosphate = a purine nucleobase + alpha-D-ribose 1-phosphate [RHEA:19805]
